FAD biosynthesis in Paenirhizobium naphthalenivorans

Class: Cofactor biosynthesis. Proteins placed by automatic annotation (unreviewed entries).

Sub-pathway: FAD from FMN
Step 1 of 1: FAD synthase (EC 2.7.7.2); riboflavin kinase (EC 2.7.1.26). Genes: ribF (RNA01_20440, A0A512HI40)
  FMN + ATP + H(+) = FAD + diphosphate [RHEA:17237]
  riboflavin + ATP = FMN + ADP + H(+) [RHEA:14357]
